Organism: Streptomyces griseus subsp. griseus NBRC 13350. Proteins placed by automatic annotation (unreviewed entries).

Member: 3-hydroxyisobutyrate dehydrogenase (EC 1.1.1.31). Genes: SGR_1218 (B1VV63)
  3-hydroxy-2-methylpropanoate + NAD(+) = 2-methyl-3-oxopropanoate + NADH + H(+) [RHEA:17681]
Member: valine dehydrogenase (NAD(+)) (EC 1.4.1.23). Genes: SGR_3880 (B1VR58)
  L-valine + NAD(+) + H2O = 3-methyl-2-oxobutanoate + NH4(+) + NADH + H(+) [RHEA:30763]

Pathway: L-valine degradation (amino-acid degradation) in Streptomyces griseus subsp. griseus NBRC 13350.
